Organism: Desulfococcus multivorans DSM 2059. Proteins placed by automatic annotation (unreviewed entries).

Sub-pathway: glycine from L-threonine
Step 2 of 2: glycine C-acetyltransferase (EC 2.3.1.29). Genes: kbl (dsmv_2994, S7UZF1)
  glycine + acetyl-CoA = (2S)-2-amino-3-oxobutanoate + CoA [RHEA:20736]

Pathway: L-threonine degradation via oxydo-reductase pathway (amino-acid degradation) in Desulfococcus multivorans DSM 2059.
